L-proline degradation into L-glutamate in Paenibacillus thalictri

Class: Amino-acid degradation. Proteins placed by automatic annotation (unreviewed entries).

Sub-pathway: L-glutamate from L-proline
Step 1 of 2: proline dehydrogenase (EC 1.5.5.2). Genes: EYB31_01485 (A0A4Q9DX59)
  L-proline + a quinone = (S)-1-pyrroline-5-carboxylate + a quinol + H(+) [RHEA:23784]
